Biotin biosynthesis in Salimicrobium flavidum

Class: Cofactor biosynthesis. Proteins placed by automatic annotation (unreviewed entries).

Sub-pathway: biotin from 7,8-diaminononanoate
Step 1 of 2: dethiobiotin synthase (EC 6.3.3.3). Genes: bioD (SAMN05421687_10265, A0A1N7IRW7)
  (7R,8S)-7,8-diammoniononanoate + CO2 + ATP = (4R,5S)-dethiobiotin + ADP + phosphate + 3 H(+) [RHEA:15805]
  (7R,8S)-8-amino-7-(carboxyamino)nonanoate + ATP = (4R,5S)-dethiobiotin + ADP + phosphate + H(+) [RHEA:63684]
